A KEGG organism pathway
Organism: Acidovorax sp. JS42 (Prokaryotes > Bacteria > Betaproteobacteria > Acidovorax)
Genes are placed on KEGG's reference pathway by orthology. The organism may not use every step.

[Reactions]
* di-trans,poly-cis-Undecaprenyl diphosphate => di-trans,poly-cis-Undecaprenyl phosphate. di-trans,poly-cis-Undecaprenyl diphosphate + H2O <=> di-trans,poly-cis-Undecaprenyl phosphate + Orthophosphate (R05627, EC 3.6.1.27). Catalysed by undecaprenyl-diphosphatase: Ajs_1152.

Name of this pathway: Teichoic acid biosynthesis - Acidovorax sp. JS42
KEGG pathway ajs00552
Class: Metabolism > Glycan biosynthesis and metabolism
